# Polyketide sugar unit biosynthesis - Paenibacillus vortex
KEGG pathway pvo00523
Organism: Paenibacillus vortex (Prokaryotes > Bacteria > Bacilli > Paenibacillus)
The steps and any description are KEGG's general ones. This genome's genes are matched to them by orthology.
Class: Metabolism > Metabolism of terpenoids and polyketides

[dTDP-L-Rha biosynthesis, Glc-1P => dTDP-L-Rha (module M00793, complete in this genome)]
1) D-Glucose 1-phosphate => dTDP-glucose. dTTP + D-Glucose 1-phosphate <=> Diphosphate + dTDP-glucose (R02328, EC 2.7.7.24). Catalysed by glucose-1-phosphate thymidylyltransferase: PVOR_09320, PVOR_31469.
2) dTDP-glucose => dTDP-4-oxo-6-deoxy-D-glucose. dTDP-glucose <=> dTDP-4-oxo-6-deoxy-D-glucose + H2O (R06513, EC 4.2.1.46). Catalysed by dTDP-glucose 4,6-dehydratase: PVOR_31459.
3) dTDP-4-oxo-6-deoxy-D-glucose <=> dTDP-4-dehydro-beta-L-rhamnose (R06514, EC 5.1.3.13). Catalysed by dTDP-4-dehydrorhamnose 3,5-epimerase: PVOR_31464.
4) dTDP-4-dehydro-beta-L-rhamnose => dTDP-L-rhamnose. dTDP-L-rhamnose + NADP+ <=> dTDP-4-dehydro-beta-L-rhamnose + NADPH + H+ (R02777, EC 1.1.1.133). Catalysed by dTDP-4-dehydrorhamnose reductase: PVOR_31454.

[Modules complete in this genome]
dTDP-L-Rha biosynthesis, Glc-1P => dTDP-L-Rha (M00793)
